# Protein homeostasis > proteolysis > serine-type peptidase activities > S8-class protease (subtilisin) families > protease (SBT2)

Organism: Cucumis sativus
Source: MapMan bin assignment (MapMan store resource 536)

Genes assigned to this bin (3):
- csav3_1g046090
- csav3_2g008690
- csav3_6g052690

Identifier: 19.4.2.1.2
Parent bin: Protein homeostasis > proteolysis > serine-type peptidase activities > S8-class protease (subtilisin) families
